Lanosterol biosynthesis in Alectoria fallacina

Class: Terpene metabolism. Proteins placed by automatic annotation (unreviewed entries).

Sub-pathway: lanosterol from farnesyl diphosphate
Step 1 of 3: squalene synthase (EC 2.5.1.21). Genes: ERG9 (ALECFALPRED_008212, A0A8H3ETR8)
  2 (2E,6E)-farnesyl diphosphate + NADH + H(+) = squalene + 2 diphosphate + NAD(+) [RHEA:32299]
  2 (2E,6E)-farnesyl diphosphate + NADPH + H(+) = squalene + 2 diphosphate + NADP(+) [RHEA:32295]
Step 2 of 3: squalene monooxygenase (EC 1.14.14.17). Genes: ERG1 (ALECFALPRED_010456, A0A8H3PK57)
  squalene + reduced [NADPH--hemoprotein reductase] + O2 = (S)-2,3-epoxysqualene + oxidized [NADPH--hemoprotein reductase] + H2O + H(+) [RHEA:25282]
